Organism: Physcomitrium patens
Source: MapMan bin assignment (MapMan store resource 542)

Genes assigned to this bin (2):
- pp3c2_28090v3.1
- pp3c2_28110v3.1

MapMan bin: RNA biosynthesis > RNA polymerase II-dependent transcription > transcription elongation > PAF1C transcription initiation and elongation complex > component VIP3/SKI8
Identifier: 15.3.5.1.6
Parent bin: RNA biosynthesis > RNA polymerase II-dependent transcription > transcription elongation > PAF1C transcription initiation and elongation complex
